Target: ABHD4
Organism: Homo sapiens
Evidence: text mining, prediction, high-throughput screens or automatic expansion of pathway diagrams; not curated as such by hand
Identifier: Q8TB40
Protein name: (Lyso)-N-acylphosphatidylethanolamine lipase

Text-mined or predicted regulation:
1. Transcription factors without a cited paper, each regulates transcription of ABHD4: ATF3, NRF1, SIN3A, SREBF1 [ENCODE-proximal]; CEBPA, CTCF, E2F4, GATA3, HNF4A, MITF, STAT1 [PAZAR, DoRothEA confidence D]; FOXA1 [ENCODE-proximal, PAZAR, DoRothEA confidence D]; GATA2 [HOCOMOCO, PAZAR, DoRothEA confidence C]